Pathway: Cationic antimicrobial peptide (CAMP) resistance - Pseudomonas maumuensis
KEGG pathway pmam01503
Organism: Pseudomonas maumuensis (Prokaryotes > Bacteria > other Gammaproteobacteria > Pseudomonas)
Projected from a reference pathway through KEGG orthologs, so not all of it need apply to this organism.
Class: Human Diseases > Drug resistance: antimicrobial

Cationic antimicrobial peptides (CAMPs) play an important role in host defense against microbial infection and are key components of the innate immune response. These are found among all classes of life ranging from prokaryotes to humans. In addition to the natural peptides, thousands of synthetic variants have been produced. CAMPs weaken the integrity of the bacterial inner and outer membranes and subsequently kill bacterial cells. On the other hand, bacteria have developed a number of mechanisms against CAMPs. These resistance mechanisms include decreased affinity to CAMPs by substitution of anionic cell surface constituents with cationic molecules; biosynthesis and crosslinking of cell envelope components; external trapping mechanisms that bind or neutralize the CAMPs by direct secretion of proteins, or the release of CAMPs binding molecules from the host cell surface; membrane efflux pumps; and production of peptidases.

## Interactions and regulation (reference wiring, genes placed by orthology)
- C18G peptide activates KSS90_19425 [phoQ].
- KSS90_19425 [phoQ] activates KSS90_19430 [phoP].
- KSS90_18860 [prtC] inhibits LL-37.
- KSS90_07495 [cpxR] induces expression of KSS90_22845 [amiABC], KSS90_19930 [degP], dsbA and KSS90_07290 [PPIA].
- ttgA/KSS90_16070 [acrA]/KSS90_20975 [acrA] binds ttgB/KSS90_16075 [acrB]/KSS90_20980 [acrB].
- The complex of ttgA/KSS90_16070 [acrA]/KSS90_20975 [acrA] + ttgB/KSS90_16075 [acrB]/KSS90_20980 [acrB] binds KSS90_08245 [tolC]/KSS90_22985 [tolC].
- lpxA activates KDO2-lipid A.

## Genes
- KSS90_19425: ATP-binding protein [K07637; EC 2.7.13.3]
- KSS90_19430: response regulator [K07660]
- KSS90_06700: phosphoethanolamine--lipid A transferase [K03760; EC 2.7.8.43]
- KSS90_18860: serralysin family metalloprotease [K01406; EC 3.4.24.40]
- KSS90_07495: response regulator transcription factor [K07662]
- KSS90_22845: N-acetylmuramoyl-L-alanine amidase [K01448; EC 3.5.1.28]
- KSS90_19930: DegQ family serine endoprotease [K04771; EC 3.4.21.107]
- dsbA (KSS90_00395): thiol:disulfide interchange protein DsbA [K03673; EC 1.8.4.15]
- KSS90_07290: peptidylprolyl isomerase [K03767; EC 5.2.1.8]
- KSS90_16070: efflux RND transporter periplasmic adaptor subunit [K03585]
- ttgA (KSS90_20690): toluene efflux RND transporter periplasmic adaptor subunit TtgA [K03585]
- KSS90_20975: efflux RND transporter periplasmic adaptor subunit [K03585]
- KSS90_16075: multidrug efflux RND transporter permease subunit [K18138]
- ttgB (KSS90_20695): multidrug efflux RND transporter permease subunit TtgB [K18138]
- KSS90_20980: multidrug efflux RND transporter permease subunit [K18138]
- KSS90_08245: TolC family outer membrane protein [K12340]
- KSS90_22985: TolC family outer membrane protein [K12340]
- lpxA (KSS90_06090): acyl-ACP--UDP-N-acetylglucosamine O-acyltransferase [K00677; EC 2.3.1.129]
- KSS90_07830: AMP-binding protein [K03367; EC 6.1.1.13]
- mprF (KSS90_06370): bifunctional lysylphosphatidylglycerol flippase/synthetase MprF [K14205; EC 2.3.2.3]
